Organism: Pseudorhodobacter antarcticus. Proteins placed by automatic annotation (unreviewed entries).

Member: lipid IVA 3-deoxy-D-manno-octulosonic acid transferase (EC 2.4.99.12). Genes: SAMN05216227_1003132 (A0A1H8BSF1), SAMN05216227_1003131 (A0A1H8BV65), SAMN05216227_100485 (A0A1H8C943)
  lipid IVA (E. coli) + CMP-3-deoxy-beta-D-manno-octulosonate = alpha-Kdo-(2->6)-lipid IVA (E. coli) + CMP + H(+) [RHEA:28066]

Pathway: LPS core biosynthesis (bacterial outer membrane biogenesis) in Pseudorhodobacter antarcticus.
